# Protein modification > phosphorylation > STE protein kinase superfamily

Organism: Sequoiadendron giganteum
Source: MapMan bin assignment (PLAZA 5.0)

Protein modification > phosphorylation > STE protein kinase superfamily > protein kinase (MAPKK) (10):
SEGI_10421, SEGI_09439, SEGI_29237, SEGI_28510, SEGI_07335, SEGI_33697, SEGI_34806, SEGI_01801, SEGI_04920, SEGI_20915

Protein modification > phosphorylation > STE protein kinase superfamily > protein kinase (MAP3K-MEKK) (12):
SEGI_00471 SEGI_05339 SEGI_08193 SEGI_08927 SEGI_19959 SEGI_21582 SEGI_21866 SEGI_23495 SEGI_26832 SEGI_27281 SEGI_38558 SEGI_39068

Protein modification > phosphorylation > STE protein kinase superfamily > protein kinase (MAP4K) (5):
SEGI_05025, SEGI_15361, SEGI_26543, SEGI_28911, SEGI_34787

Protein modification > phosphorylation > STE protein kinase superfamily > protein kinase (MAP3K-WNK) (8):
SEGI_16460 SEGI_21563 SEGI_37511 SEGI_14161 SEGI_33278 SEGI_28000 SEGI_19670 SEGI_30097

Identifier: 18.4.2
Parent bin: Protein modification > phosphorylation
Child terms with annotated genes: Protein modification > phosphorylation > STE protein kinase superfamily > protein kinase (MAPKK) (10); Protein modification > phosphorylation > STE protein kinase superfamily > protein kinase (MAP3K-MEKK) (12); Protein modification > phosphorylation > STE protein kinase superfamily > protein kinase (MAP4K) (5); Protein modification > phosphorylation > STE protein kinase superfamily > protein kinase (MAP3K-WNK) (8)
